Tetrahydrofolate biosynthesis in Gramella jeungdoensis

Class: Cofactor biosynthesis. Proteins placed by automatic annotation (unreviewed entries).

Sub-pathway: 2-amino-4-hydroxy-6-hydroxymethyl-7,8-dihydropteridine diphosphate from 7,8-dihydroneopterin triphosphate
Step 3 of 4: dihydroneopterin aldolase (EC 4.1.2.25). Genes: folB (E2488_09580, A0A4Y8ARE2)
  7,8-dihydroneopterin = 6-hydroxymethyl-7,8-dihydropterin + glycolaldehyde [RHEA:10540]

Sub-pathway: 5,6,7,8-tetrahydrofolate from 7,8-dihydrofolate
Step 1 of 1: dihydrofolate reductase (EC 1.5.1.3). Genes: E2488_11850 (A0A4Y8AQ02)
  (6S)-5,6,7,8-tetrahydrofolate + NADP(+) = 7,8-dihydrofolate + NADPH + H(+) [RHEA:15009]

Not placed at a step:
Other members. Genes: folK (E2488_11830, A0A4Y8AQ44)
